Acetyl-CoA biosynthesis in Gemmobacter lutimaris

Class: Metabolic intermediate biosynthesis. Proteins placed by automatic annotation (unreviewed entries).

Sub-pathway: acetyl-CoA from acetate
Step 1 of 2: acetate kinase (EC 2.7.2.1). Genes: ackA (D2N39_19315, A0A398BQK3), ackA (D2N39_14750, A0A398BT99)
  acetate + ATP = acetyl phosphate + ADP [RHEA:11352]
